CMP-3-deoxy-D-manno-octulosonate biosynthesis in Flavobacterium phragmitis

Class: Nucleotide-sugar biosynthesis. Proteins placed by automatic annotation (unreviewed entries).

Sub-pathway: CMP-3-deoxy-D-manno-octulosonate from 3-deoxy-D-manno-octulosonate and CTP
Step 1 of 1: 3-deoxy-manno-octulosonate cytidylyltransferase (EC 2.7.7.38). Genes: kdsB (SAMN05216297_105142, A0A1I1Q7U8)
  3-deoxy-alpha-D-manno-oct-2-ulosonate + CTP = CMP-3-deoxy-beta-D-manno-octulosonate + diphosphate [RHEA:23448]
